FAD biosynthesis in Paenibacillus tianmuensis

Class: Cofactor biosynthesis. Proteins placed by automatic annotation (unreviewed entries).

Sub-pathway: FAD from FMN
Step 1 of 1: FAD synthase (EC 2.7.7.2). Genes: SAMN04487970_1003100 (A0A1G4PMR2)
  FMN + ATP + H(+) = FAD + diphosphate [RHEA:17237]
Step 1 of 1: FAD synthase (EC 2.7.7.2); riboflavin kinase (EC 2.7.1.26). Genes: SAMN04487970_1006158 (A0A1G4QCN9)
  FMN + ATP + H(+) = FAD + diphosphate [RHEA:17237]
  riboflavin + ATP = FMN + ADP + H(+) [RHEA:14357]
